A KEGG organism pathway
Organism: Nostoc carneum (Prokaryotes > Bacteria > Cyanobacteriota > Nostoc)
Projected from a reference pathway through KEGG orthologs, so not all of it need apply to this organism.
Only part of this genome's gene assignments is listed here.

[Reactions]
Sulfate => Adenylyl sulfate. ATP + Sulfate <=> Diphosphate + Adenylyl sulfate (R00529, EC 2.7.7.4). Catalysed by sulfate adenylyltransferase: sat (NIES2107_38090).

[Other genes on the map]
NIES2107_06780: aspartate-semialdehyde dehydrogenase [K00133; EC 1.2.1.11]

The pathway described above: Monobactam biosynthesis - Nostoc carneum
KEGG pathway ncw00261
Class: Metabolism > Biosynthesis of other secondary metabolites
